Organism: Chenopodium quinoa
Source: MapMan bin assignment (PLAZA 5.0)

Genes assigned to this bin (6):
- AUR62025269
- LOC110715797 (methylthioribose-1-phosphate isomerase-like)
- LOC110715893 (methylthioribose-1-phosphate isomerase-like)
- LOC110721795 (methylthioribose-1-phosphate isomerase-like)
- LOC110722915 (methylthioribose-1-phosphate isomerase-like)
- LOC110722916 (methylthioribose-1-phosphate isomerase-like)

MapMan bin: Amino acid metabolism > biosynthesis > aspartate family > aspartate-derived amino acids > methionine > salvage pathway > methylthioribose-1-phosphate isomerase (MTI)
Identifier: 4.1.2.2.6.4.3
Parent bin: Amino acid metabolism > biosynthesis > aspartate family > aspartate-derived amino acids > methionine > salvage pathway
